L-valine biosynthesis in Paraburkholderia steynii

Class: Amino-acid biosynthesis. Proteins placed by automatic annotation (unreviewed entries).

Sub-pathway: L-valine from pyruvate
Step 1 of 4: acetolactate synthase (EC 2.2.1.6). Genes: BZM27_46125 (A0A4R0X146), BZM27_46130 (A0A4R0XA24), BZM27_00095 (A0A4R0XIH4), SAMN04487926_11675 (A0A7Z7BBL9)
  2 pyruvate + H(+) = (2S)-2-acetolactate + CO2 [RHEA:25249]
Step 2 of 4: ketol-acid reductoisomerase (NADP(+)) (EC 1.1.1.86); ketol-acid reductoisomerase [NAD(P)(+)] (EC 1.1.1.383). Genes: ilvC (BZM27_46135, A0A4R0X1Q7)
  (2R)-2,3-dihydroxy-3-methylbutanoate + NADP(+) = (2S)-2-acetolactate + NADPH + H(+) [RHEA:22068]
  (2R,3R)-2,3-dihydroxy-3-methylpentanoate + NADP(+) = (S)-2-ethyl-2-hydroxy-3-oxobutanoate + NADPH + H(+) [RHEA:13493]
Step 3 of 4: dihydroxy-acid dehydratase (EC 4.2.1.9). Genes: ilvD (SAMN04487926_104416, A0A7Z7B3R7)
  (2R)-2,3-dihydroxy-3-methylbutanoate = 3-methyl-2-oxobutanoate + H2O [RHEA:24809]
  (2R,3R)-2,3-dihydroxy-3-methylpentanoate = (S)-3-methyl-2-oxopentanoate + H2O [RHEA:27694]
Step 3 of 4: dihydroxy-acid dehydratase (EC 4.2.1.9). Genes: ilvD (BZM27_32410, A0A4V2NGN7), ilvD (SAMN04487926_111166, A0A7Z7FJV3)
  (2R,3R)-2,3-dihydroxy-3-methylpentanoate = (S)-3-methyl-2-oxopentanoate + H2O [RHEA:27694]
  (2R)-2,3-dihydroxy-3-methylbutanoate = 3-methyl-2-oxobutanoate + H2O [RHEA:24809]
Step 4 of 4: branched-chain-amino-acid transaminase (EC 2.6.1.42). Genes: ilvE (BZM27_11815, A0A4R0XK93)
  L-valine + 2-oxoglutarate = 3-methyl-2-oxobutanoate + L-glutamate [RHEA:24813]
  L-isoleucine + 2-oxoglutarate = (S)-3-methyl-2-oxopentanoate + L-glutamate [RHEA:24801]
  L-leucine + 2-oxoglutarate = 4-methyl-2-oxopentanoate + L-glutamate [RHEA:18321]

Not placed at a step:
Other members. Genes: ilvC (SAMN04487926_14311, A0A7Z7BIK2), ilvE (SAMN04487926_13212, A0A7Z7FL20), SAMN04487926_1439 (A0A7Z7FMV1), SAMN04487926_14310 (A0A7Z7FPX7)
